Guanine degradation in Methylobacterium nodulans ORS 2060

Class: Purine metabolism. Proteins placed by automatic annotation (unreviewed entries).

Sub-pathway: xanthine from guanine
Step 1 of 1: guanine deaminase (EC 3.5.4.3). Genes: Mnod_4655 (B8IEF0)
  guanine + H2O + H(+) = xanthine + NH4(+) [RHEA:14665]
